Protoheme biosynthesis in Streptomyces chartreusis

Class: Porphyrin-containing compound metabolism. Proteins placed by automatic annotation (unreviewed entries).

Member: coproporphyrinogen III oxidase (coproporphyrin-forming) (EC 1.3.3.15). Genes: hemG (HUT05_12085, A0A7H8T3G2)
  coproporphyrinogen III + 3 O2 = coproporphyrin III + 3 H2O2 [RHEA:43436]
Member: coproporphyrin ferrochelatase (EC 4.99.1.9). Genes: cpfC (HUT05_12840, A0A7H8T3U0)
  Fe-coproporphyrin III + 2 H(+) = coproporphyrin III + Fe(2+) [RHEA:49572]
